Isopentenyl diphosphate biosynthesis via mevalonate pathway in Mystacornis crossleyi

Class: Isoprenoid biosynthesis. Proteins placed by automatic annotation (unreviewed entries).

Other members. Genes: Pmvk (MYSCRO_R08013, A0A7L2SPV9)
